A KEGG organism pathway
Organism: Pararhodospirillum photometricum (Prokaryotes > Bacteria > Alphaproteobacteria > Pararhodospirillum)
Genes are placed on KEGG's reference pathway by orthology. The organism may not use every step.

## Reaction sequence 1
1. Propanoyl-CoA => (S)-Methylmalonyl-CoA. ATP + Propanoyl-CoA + HCO3- <=> ADP + Orthophosphate + (S)-Methylmalonyl-CoA (R01859, EC 6.4.1.3). Catalysed by propionyl-CoA carboxylase alpha subunit: RSPPHO_00293; propionyl-CoA carboxylase beta subunit: RSPPHO_00294.
2. (S)-Methylmalonyl-CoA => (R)-Methylmalonyl-CoA. (R)-Methylmalonyl-CoA <=> (S)-Methylmalonyl-CoA (R02765, EC 5.1.99.1). Catalysed by methylmalonyl-CoA/ethylmalonyl-CoA epimerase: RSPPHO_02711.
3. (R)-Methylmalonyl-CoA <=> Succinyl-CoA (R00833, EC 5.4.99.2). Catalysed by methylmalonyl-CoA mutase: RSPPHO_02427, RSPPHO_02428; methylmalonyl-CoA mutase, C-terminal domain: RSPPHO_00082.

## Reaction sequence 2 (genes listed for only part of it)
1. Acetyl-CoA => Acetoacetyl-CoA. 2 Acetyl-CoA <=> CoA + Acetoacetyl-CoA (R00238, EC 2.3.1.9). Catalysed by acetyl-CoA C-acetyltransferase: RSPPHO_00160, RSPPHO_00502, RSPPHO_02420.
2. Acetoacetyl-CoA => (R)-3-Hydroxybutanoyl-CoA. (R)-3-Hydroxybutanoyl-CoA + NADP+ <=> Acetoacetyl-CoA + NADPH + H+ (R01977, EC 1.1.1.36). Catalysed by acetoacetyl-CoA reductase: RSPPHO_02421.
3. (R)-3-Hydroxybutanoyl-CoA => Crotonoyl-CoA. (R)-3-Hydroxybutanoyl-CoA <=> Crotonoyl-CoA + H2O (R03027, EC 4.2.1.55). Catalysed by 3-hydroxybutyryl-CoA dehydratase: RSPPHO_02542.
4. Crotonoyl-CoA => (2S)-Ethylmalonyl-CoA. (2S)-Ethylmalonyl-CoA + NADP+ <=> Crotonoyl-CoA + CO2 + NADPH + H+ (R09291, EC 1.3.1.85). Catalysed by crotonyl-CoA carboxylase/reductase: RSPPHO_00638.
5. (2S)-Ethylmalonyl-CoA <=> (2R)-Ethylmalonyl-CoA (R09979, EC 5.1.99.1). Catalysed by methylmalonyl-CoA/ethylmalonyl-CoA epimerase: RSPPHO_02711.
6. (2R)-Ethylmalonyl-CoA => (2S)-Methylsuccinyl-CoA. Reaction R09292. No gene is listed for this step.
7. (2S)-Methylsuccinyl-CoA => 2-Methylfumaryl-CoA. (2S)-Methylsuccinyl-CoA + Electron-transferring flavoprotein <=> 2-Methylfumaryl-CoA + Reduced electron-transferring flavoprotein (R09293, EC 1.3.8.12). Catalysed by (2S)-methylsuccinyl-CoA dehydrogenase: RSPPHO_00637.
8. 2-Methylfumaryl-CoA => L-erythro-3-Methylmalyl-CoA. L-erythro-3-Methylmalyl-CoA <=> 2-Methylfumaryl-CoA + H2O (R05076, EC 4.2.1.148). Catalysed by 2-methylfumaryl-CoA hydratase: RSPPHO_01637.
9. L-erythro-3-Methylmalyl-CoA => Propanoyl-CoA + Glyoxylate. Propanoyl-CoA + Glyoxylate <=> L-erythro-3-Methylmalyl-CoA (R00934, EC 4.1.3.24). Catalysed by malyl-CoA/(S)-citramalyl-CoA lyase: RSPPHO_00107.
10. Glyoxylate <=> L-Malyl-CoA. L-Malyl-CoA <=> Acetyl-CoA + Glyoxylate (R00473, EC 4.1.3.24). Catalysed by malyl-CoA/(S)-citramalyl-CoA lyase: RSPPHO_00107.
11. L-Malyl-CoA => (S)-Malate. Reaction R10612. No gene is listed for this step.
12. From the product of step 9: Propanoyl-CoA => (S)-Methylmalonyl-CoA. Reaction R01859 (RSPPHO_00293, RSPPHO_00294), as in step 1 of reaction sequence 1.
13. (S)-Methylmalonyl-CoA => (R)-Methylmalonyl-CoA. Reaction R02765 (RSPPHO_02711), as in step 2 of reaction sequence 1.
14. (R)-Methylmalonyl-CoA => Succinyl-CoA. Reaction R00833 (RSPPHO_02427, RSPPHO_02428, RSPPHO_00082), as in step 3 of reaction sequence 1.

## Reaction sequence 3 (genes listed for only part of it)
1. Acetyl-CoA + Oxaloacetate <=> Citrate. Citrate + CoA <=> Acetyl-CoA + H2O + Oxaloacetate (R00351, EC 2.3.3.1, 2.3.3.5). Catalysed by citrate synthase: RSPPHO_01184, prpC (RSPPHO_02006).
2. Citrate <=> cis-Aconitate. Citrate <=> cis-Aconitate + H2O (R01325, EC 4.2.1.3). Catalysed by aconitate hydratase: RSPPHO_02503, RSPPHO_02504.
3. cis-Aconitate <=> Isocitrate. Isocitrate <=> cis-Aconitate + H2O (R01900, EC 4.2.1.3). Catalysed by aconitate hydratase: RSPPHO_02503, RSPPHO_02504.
4. Isocitrate => Glyoxylate. Reaction R00479. No gene is listed for this step.
5. Acetyl-CoA + Glyoxylate => (S)-Malate. Reaction R00473 (RSPPHO_00107), as in step 10 of reaction sequence 2. Then: L-Malyl-CoA + H2O <=> (S)-Malate + CoA (R10612). No gene is listed for this reaction.
6. (S)-Malate <=> Oxaloacetate. (S)-Malate + NAD+ <=> Oxaloacetate + NADH + H+ (R00342, EC 1.1.1.37). Catalysed by malate dehydrogenase: mdh (RSPPHO_02650).

## Further reactions
  D-Ribulose 1,5-bisphosphate => 2-Phosphoglycolate + 3-Phospho-D-glycerate. D-Ribulose 1,5-bisphosphate + Oxygen <=> 3-Phospho-D-glycerate + 2-Phosphoglycolate (R03140, EC 4.1.1.39). Catalysed by ribulose-bisphosphate carboxylase large chain: cbbL2 (RSPPHO_00538), cbbM (RSPPHO_03165); ribulose-bisphosphate carboxylase small chain: ccbS2 (RSPPHO_00537).
  2-Phosphoglycolate => Glycolate. 2-Phosphoglycolate + H2O <=> Glycolate + Orthophosphate (R01334, EC 3.1.3.18). Catalysed by phosphoglycolate phosphatase: cbbZ (RSPPHO_00191), RSPPHO_01215, RSPPHO_01852.
  Glycine => L-Serine. 5,10-Methylenetetrahydrofolate + Glycine + H2O <=> Tetrahydrofolate + L-Serine (R00945, EC 2.1.2.1). Catalysed by glycine hydroxymethyltransferase: glyA2 (RSPPHO_02038).
  Hydroxypyruvate => D-Glycerate. D-Glycerate + NAD+ <=> Hydroxypyruvate + NADH + H+ (R01388, EC 1.1.1.26). Catalysed by glyoxylate reductase: RSPPHO_00781.
  Glycine => Ammonia. Glycine + Tetrahydrofolate + NAD+ <=> 5,10-Methylenetetrahydrofolate + Ammonia + CO2 + NADH + H+ (R01221, EC 1.4.1.27). Catalysed by glycine cleavage system P protein (glycine dehydrogenase) subunit 1: gcvPA (RSPPHO_02416); glycine cleavage system P protein (glycine dehydrogenase) subunit 2: RSPPHO_02415; dihydrolipoyl dehydrogenase: RSPPHO_02123, RSPPHO_02150; glycine cleavage system T protein (aminomethyltransferase): RSPPHO_02418; glycine cleavage system H protein: gcvH (RSPPHO_02417).
  Glycolate <=> Glyoxylate. Glycolate + NAD+ <=> Glyoxylate + NADH + H+ (R00717, EC 1.1.1.26). Catalysed by glyoxylate reductase: RSPPHO_00781.
  L-Glutamate => L-Glutamine. ATP + L-Glutamate + Ammonia <=> ADP + Orthophosphate + L-Glutamine (R00253, EC 6.3.1.2). Catalysed by glutamine synthetase: puuA (RSPPHO_01856), glnA1 (RSPPHO_02176), RSPPHO_03017, glnA2 (RSPPHO_03033).
  D-Glycerate => 2-Phospho-D-glycerate. D-Glycerate + ATP <=> 2-Phospho-D-glycerate + ADP (R08572, EC 2.7.1.165). Catalysed by glycerate 2-kinase: RSPPHO_01014.
  Acetate => Acetyl-CoA. ATP + Acetate + CoA <=> AMP + Diphosphate + Acetyl-CoA (R00235, EC 6.2.1.1). Catalysed by acetyl-CoA synthetase: RSPPHO_01840, RSPPHO_02501.
  N-Formylderivatives => Formate. 10-Formyltetrahydrofolate + H2O <=> Formate + Tetrahydrofolate (R00944, EC 3.5.1.10). Catalysed by formyltetrahydrofolate deformylase: RSPPHO_00097, RSPPHO_02175.

## Compounds on the reference map, across all species
Oxygen; CO2; Ammonia; Pyruvate; Acetyl-CoA; L-Glutamate; 2-Oxoglutarate; Hydrogen peroxide; Acetate; Oxaloacetate; Glycine; Succinate; Glyoxylate; L-Aspartate; Formate; L-Glutamine; L-Serine; Succinyl-CoA; Propanoyl-CoA; Glycerone phosphate; Butanoyl-CoA; (S)-Malate; Citrate; Glycolate; Hydroxypyruvate; 3-Phospho-D-glycerate; Oxalate; D-Glycerate; Glycolaldehyde; Isocitrate; Oxalyl-CoA; Acetoacetyl-CoA; cis-Aconitate; meso-Tartaric acid; 2-Phospho-D-glycerate; (S)-Methylmalonyl-CoA; Formyl-CoA; Crotonoyl-CoA; Pentanoyl-CoA; (R,R)-Tartaric acid; Dihydroxyfumarate; 2-Phosphoglycolate; 4-Hydroxy-2-oxoglutarate; 2-Hydroxy-3-oxopropanoate; D-Ribulose 1,5-bisphosphate; (R)-Methylmalonyl-CoA; Ethylene glycol; Mesaconate; 3-Ethylmalate; 3-Oxalomalate; 3-Propylmalate; Formyl phosphate; 2-Hydroxy-3-oxoadipate; 2-Hydroxy-3-oxosuccinate; trans-2,3-Epoxysuccinate; (R)-3-Hydroxybutanoyl-CoA; L-threo-3-Methylaspartate; L-Malyl-CoA; Iminoaspartate; L-erythro-3-Methylmalyl-CoA; 2-Methylfumaryl-CoA; N-Formylderivatives; (2S)-Ethylmalonyl-CoA; (2S)-Methylsuccinyl-CoA; D-erythro-3-Hydroxyaspartate; (2R)-Ethylmalonyl-CoA; D-Ribulose 1-phosphate

This pathway is Glyoxylate and dicarboxylate metabolism - Pararhodospirillum photometricum.
KEGG pathway rpm00630
Class: Metabolism > Carbohydrate metabolism

## Modules complete in this genome
  Propanoyl-CoA metabolism, propanoyl-CoA => succinyl-CoA (M00741)
  Glycine cleavage system (M00621)

## Related pathways
  Glycolysis / Gluconeogenesis; Citrate cycle (TCA cycle); Pentose phosphate pathway; Ascorbate and aldarate metabolism; Fatty acid degradation; Purine metabolism; Alanine, aspartate and glutamate metabolism; Glycine, serine and threonine metabolism; Cysteine and methionine metabolism; Pyruvate metabolism; Carbon fixation by Calvin cycle; Vitamin B6 metabolism; Nitrogen metabolism
